A KEGG organism pathway
Organism: Acidaminococcus fermentans (Prokaryotes > Bacteria > other Bacillota > Acidaminococcus)
Genes are placed on KEGG's reference pathway by orthology. The organism may not use every step.

Reaction sequence 1:
(1) D-Glucose 1-phosphate => dTDP-glucose. dTTP + D-Glucose 1-phosphate <=> Diphosphate + dTDP-glucose (R02328, EC 2.7.7.24). Catalysed by glucose-1-phosphate thymidylyltransferase: Acfer_0576.
(2) dTDP-glucose => dTDP-4-oxo-6-deoxy-D-glucose. dTDP-glucose <=> dTDP-4-oxo-6-deoxy-D-glucose + H2O (R06513, EC 4.2.1.46). Catalysed by dTDP-glucose 4,6-dehydratase: Acfer_0578.
(3) dTDP-4-oxo-6-deoxy-D-glucose <=> dTDP-4-dehydro-beta-L-rhamnose (R06514, EC 5.1.3.13). Catalysed by dTDP-4-dehydrorhamnose 3,5-epimerase: Acfer_0580.
(4) dTDP-4-dehydro-beta-L-rhamnose => dTDP-L-rhamnose. dTDP-L-rhamnose + NADP+ <=> dTDP-4-dehydro-beta-L-rhamnose + NADPH + H+ (R02777, EC 1.1.1.133). Catalysed by dTDP-4-dehydrorhamnose reductase: Acfer_0579.

Compounds on the reference map, across all species:
D-Glucose 1-phosphate; dTDP-4-dehydro-beta-L-rhamnose; dTDP-glucose; dTDP-6-deoxy-beta-L-talose; dTDP-L-rhamnose; dTDP-4-amino-4,6-dideoxy-D-glucose; dTDP-D-glucuronate; dTDP-3,4-dioxo-2,6-dideoxy-D-glucose; dTDP-D-fucose; dTDP-4-dimethylamino-4,6-dideoxy-5-C-methyl-D-allose; dTDP-4-oxo-5-C-methyl-L-rhamnose; dTDP-4-amino-4,6-dideoxy-5-C-methyl-D-allose; dTDP-4-oxo-6-deoxy-D-glucose; dTDP-3-oxo-6-deoxy-D-glucose; dTDP-3-oxo-4,6-dideoxy-D-glucose; dTDP-3-amino-3,4,6-trideoxy-D-glucose; dTDP-D-desosamine; dTDP-6-deoxy-D-allose; dTDP-3-methyl-4-oxo-2,6-dideoxy-L-allose; dTDP-L-mycarose; Maltol; dTDP-L-megosamine; dTDP-L-olivose; dTDP-L-oleandrose; dTDP-4-oxo-2,6-dideoxy-D-glucose; dTDP-3-amino-3,6-dideoxy-D-glucose; dTDP-4-oxo-6-deoxy-D-allose; dTDP-4-oxo-2,6-dideoxy-L-mannose; dTDP-4-oxo-2,6-dideoxy-D-allose; dTDP-D-mycaminose; dTDP-3-amino-2,3,6-trideoxy-4-keto-D-glucose; dTDP-5-dimethyl-L-lyxose; dTDP-3-oxo-2,6-dideoxy-D-glucose; dTDP-2,6-dideoxy-D-kanosamine; dTDP-D-angolosamine; dTDP-4-oxo-2,3,6-trideoxy-D-glucose; dTDP-4-amino-2,3,4,6-tetradeoxy-D-glucose; dTDP-D-forosamine; dTDP-3-methyl-4-oxo-2,6-dideoxy-D-glucose; dTDP-3-amino-3,6-dideoxy-alpha-D-galactopyranose; dTDP-3-dimethylamino-3,6-dideoxy-alpha-D-galactopyranose; dTDP-3-dehydro-6-deoxy-alpha-D-galactopyranose; dTDP-3-acetamido-3,6-dideoxy-alpha-D-galactopyranose; dTDP-alpha-D-fucofuranose; dTDP-3-O-methyl-4-oxo-2,6-dideoxy-L-mannose; dTDP-3-N,N-dimethylamino-2,3,6-trideoxy-4-keto-D-glucose; dTDP-3-N,N-dimethylamino-4-oxo-2,3,6-trideoxy-L-allose; dTDP-4-hydroxyamino-4,6-dideoxy-alpha-D-glucose; dTDP-4-deoxy-4-thio-alpha-D-digitoxose; dTDP-3-O-methyl-beta-L-rhamnose; dTDP-4-oxo-alpha-D-xylose; dTDP-4-oxo-2-deoxy-alpha-D-pentos-2-ene; dTDP-4-oxo-2-deoxy-beta-L-xylose; dTDP-4-amino-2,4-dideoxy-beta-L-xylose; dTDP-4-methylamino-2,4-dideoxy-beta-L-xylose; dTDP-4-ethylamino-3-O-methyl-2,4-dideoxy-L-threo-pentopyranose; dTDP-3-methyl-4-oxo-alpha-D-ribopyranose; dTDP-madurosamine

Name of this pathway: Polyketide sugar unit biosynthesis - Acidaminococcus fermentans
KEGG pathway afn00523
Class: Metabolism > Metabolism of terpenoids and polyketides

Modules complete in this genome:
* dTDP-L-Rha biosynthesis, Glc-1P => dTDP-L-Rha (M00793)

Related pathways:
* Novobiocin biosynthesis; Amino sugar and nucleotide sugar metabolism; Streptomycin biosynthesis
